One subsystem of ecMitoYeast_batch_w_carriers (mitoYeast-GEM), a genome-scale metabolic model of Saccharomyces cerevisiae S288C: 25 reactions and 16 genes.

reaction | equation | compartment | EC | gene rule | PMID
methionyl-tRNA synthetase (No1) | ATP + L-methionine + tRNA(Met) + 0.00067751 holo_prot_P22438 -> AMP + diphosphate + Met-tRNA(Met) | mitochondrion | - | MSM1 [YGR171C] | -
sulfate adenylyltransferase (No1) | ATP + H+ + sulphate + 1.1384e-05 holo_prot_P08536 -> 5'-adenylyl sulfate + diphosphate | cytoplasm | - | MET3 [YJR010W] | -
thioredoxin reductase (NADPH) (arm) | H+ + NADPH + TRX1 disulphide -> pmet_r_1038 | cytoplasm | - | (TRR1 [YDR353W] and TRX2 [YGR209C]) or (TRR1 [YDR353W] and TRX1 [YLR043C]) or TRR1 [YDR353W] | -
thioredoxin reductase (NADPH) (No1) | 8.3417e-06 holo_prot_P22803 + 8.3417e-06 holo_prot_P29509 + pmet_r_1038 -> NADP(+) + TRX1 | cytoplasm | - | TRR1 [YDR353W] and TRX2 [YGR209C] | -
thioredoxin reductase (NADPH) (No2) | 8.3417e-06 holo_prot_P22217 + 8.3417e-06 holo_prot_P29509 + pmet_r_1038 -> NADP(+) + TRX1 | cytoplasm | - | TRR1 [YDR353W] and TRX1 [YLR043C] | -
thioredoxin reductase (NADPH) (No3) | 8.3417e-06 holo_prot_P29509 + pmet_r_1038 -> NADP(+) + TRX1 | cytoplasm | - | TRR1 [YDR353W] | -
thioredoxin reductase (NADPH) (arm) | H+ + NADPH + TRX3 disulphide -> pmet_r_1039 | mitochondrion | - | (TRX3 [YCR083W] and TRR2 [YHR106W]) or (TRX3 [YCR083W] and GLR1 [YPL091W]) | -
thioredoxin reductase (NADPH) (No1) | 8.3417e-06 holo_prot_P25372 + 8.3417e-06 holo_prot_P38816 + pmet_r_1039 -> NADP(+) + TRX3 | mitochondrion | - | TRX3 [YCR083W] and TRR2 [YHR106W] | -
thioredoxin reductase (NADPH) (No2) | 3.0864e-07 holo_prot_P25372 + 3.0864e-07 holo_prot_P41921 + pmet_r_1039 -> NADP(+) + TRX3 | mitochondrion | - | TRX3 [YCR083W] and GLR1 [YPL091W] | -
5-methyltetrahydropteroyltriglutamate-homocysteine S-methyltransferase (No1) | 5-methyltetrahydropteroyltri-L-glutamic acid + L-homocysteine + 7.93651e-05 holo_prot_P05694 -> L-methionine + tetrahydropteroyltri-L-glutamic acid | cytoplasm | - | MET6 [YER091C] | -
methionyl-tRNA synthetase (No1) | ATP + L-methionine + tRNA(Met) + 0.00067751 holo_prot_P00958 -> AMP + diphosphate + Met-tRNA(Met) | cytoplasm | - | MES1 [YGR264C] | -
cystathionine b-lyase (arm) | H2O + L-cystathionine -> pmet_r_0308 | cytoplasm | - | IRC7 [YFR055W] or STR3 [YGL184C] | -
cystathionine b-lyase (No1) | 0.00030525 holo_prot_P43623 + pmet_r_0308 -> ammonium + L-homocysteine + pyruvate | cytoplasm | - | IRC7 [YFR055W] | -
methionine synthase (No1) | 5-methyltetrahydrofolate + L-homocysteine + 7.93651e-05 holo_prot_P05694 -> H+ + L-methionine + THF | cytoplasm | - | MET6 [YER091C] | -
cystathionine b-lyase (No2) | 0.00030525 holo_prot_P53101 + pmet_r_0308 -> ammonium + L-homocysteine + pyruvate | cytoplasm | - | STR3 [YGL184C] | -
cystathionine g-lyase (No1) | H2O + L-cystathionine + 0.00015347 holo_prot_P31373 -> 2-oxobutanoate + ammonium + L-cysteine | cytoplasm | - | CYS3 [YAL012W] | -
cystathionine gamma-synthase (No1) | L-cysteine + O-acetyl-L-homoserine + 2.2957e-06 holo_prot_P47164 -> acetate + H+ + L-cystathionine | cytoplasm | - | STR2 [YJR130C] | -
O-succinylhomoserine lyase (L-cysteine) (reversible) (arm) | H+ + L-cystathionine + succinate -> pmet_r_0815_REV | cytoplasm | - | HSU1 [YLL058W] or YML082W or CYS3 [YAL012W] | -
O-succinylhomoserine lyase (L-cysteine) (reversible) (No1) | 2.2957e-06 holo_prot_Q12198 + pmet_r_0815_REV -> L-cysteine + O-succinyl-L-homoserine | cytoplasm | - | HSU1 [YLL058W] | -
O-succinylhomoserine lyase (L-cysteine) (arm) | L-cysteine + O-succinyl-L-homoserine -> pmet_r_0815 | cytoplasm | - | HSU1 [YLL058W] or YML082W or CYS3 [YAL012W] | -
O-succinylhomoserine lyase (L-cysteine) (No1) | 2.2957e-06 holo_prot_Q12198 + pmet_r_0815 -> H+ + L-cystathionine + succinate | cytoplasm | - | HSU1 [YLL058W] | -
O-succinylhomoserine lyase (L-cysteine) (No2) | 2.2957e-06 holo_prot_Q04533 + pmet_r_0815 -> H+ + L-cystathionine + succinate | cytoplasm | - | YML082W | -
O-succinylhomoserine lyase (L-cysteine) (No3) | 0.0018519 holo_prot_P31373 + pmet_r_0815 -> H+ + L-cystathionine + succinate | cytoplasm | - | CYS3 [YAL012W] | -
O-succinylhomoserine lyase (L-cysteine) (reversible) (No2) | 2.2957e-06 holo_prot_Q04533 + pmet_r_0815_REV -> L-cysteine + O-succinyl-L-homoserine | cytoplasm | - | YML082W | -
O-succinylhomoserine lyase (L-cysteine) (reversible) (No3) | 0.00015347 holo_prot_P31373 + pmet_r_0815_REV -> L-cysteine + O-succinyl-L-homoserine | cytoplasm | - | CYS3 [YAL012W] | -

Subsystem: Selenocompound metabolism